A KEGG organism pathway
Organism: Mycolicibacterium smegmatis MC2 155 (Prokaryotes > Bacteria > Actinomycetota > Mycolicibacterium)
Genes are placed on KEGG's reference pathway by orthology. The organism may not use every step.

Reaction sequence 1:
Step 1: L-Valine <=> 3-Methyl-2-oxobutanoic acid. L-Valine + 2-Oxoglutarate <=> 3-Methyl-2-oxobutanoic acid + L-Glutamate (R01214, EC 2.6.1.42). Catalysed by branched-chain amino acid aminotransferase: LJ00_21200.
Step 2: 3-Methyl-2-oxobutanoic acid => 2-Dehydropantoate. 5,10-Methylenetetrahydrofolate + 3-Methyl-2-oxobutanoic acid + H2O <=> Tetrahydrofolate + 2-Dehydropantoate (R01226, EC 2.1.2.11). Catalysed by 3-methyl-2-oxobutanoate hydroxymethyltransferase: LJ00_21305.
Step 3: 2-Dehydropantoate <=> (R)-Pantoate. (R)-Pantoate + NADP+ <=> 2-Dehydropantoate + NADPH + H+ (R02472, EC 1.1.1.169). Catalysed by 2-dehydropantoate 2-reductase: LJ00_00770, LJ00_14525, LJ00_31505.
Step 4: New starting compound: L-Aspartate => beta-Alanine. L-Aspartate <=> beta-Alanine + CO2 (R00489, EC 4.1.1.11). Catalysed by aspartate 1-decarboxylase: LJ00_00105.
Step 5: (R)-Pantoate + beta-Alanine => Pantothenate. ATP + (R)-Pantoate + beta-Alanine <=> AMP + Diphosphate + Pantothenate (R02473, EC 6.3.2.1). Catalysed by pantoate--beta-alanine ligase: LJ00_30150.

Reaction sequence 2:
Step 1: Pantothenate => D-4'-Phosphopantothenate. ATP + Pantothenate <=> ADP + D-4'-Phosphopantothenate (R03018, EC 2.7.1.33). Catalysed by type I pantothenate kinase: LJ00_25970; type III pantothenate kinase: LJ00_30145.
Step 2: D-4'-Phosphopantothenate => (R)-4'-Phosphopantothenoyl-L-cysteine. CTP + D-4'-Phosphopantothenate + L-Cysteine <=> CMP + Diphosphate + (R)-4'-Phosphopantothenoyl-L-cysteine (R04231, EC 6.3.2.5). Catalysed by phosphopantothenoylcysteine decarboxylase / phosphopantothenate---cysteine ligase: LJ00_15195.
Step 3: (R)-4'-Phosphopantothenoyl-L-cysteine => Pantetheine 4'-phosphate. (R)-4'-Phosphopantothenoyl-L-cysteine <=> Pantetheine 4'-phosphate + CO2 (R03269, EC 4.1.1.36). Catalysed by phosphopantothenoylcysteine decarboxylase / phosphopantothenate---cysteine ligase: LJ00_15195.
Step 4: Pantetheine 4'-phosphate <=> Dephospho-CoA. ATP + Pantetheine 4'-phosphate <=> Diphosphate + Dephospho-CoA (R03035, EC 2.7.7.3). Catalysed by pantetheine-phosphate adenylyltransferase: LJ00_12005.
Step 5: Dephospho-CoA => CoA. ATP + Dephospho-CoA <=> ADP + CoA (R00130, EC 2.7.1.24). Catalysed by dephospho-CoA kinase: coaE (LJ00_19035).

Further reactions:
* 3-Aminopropanal => beta-Alanine. 3-Aminopropanal + NAD+ + H2O <=> beta-Alanine + NADH + H+ (R00904, EC 1.2.1.3). Catalysed by aldehyde dehydrogenase (NAD+): LJ00_01550, LJ00_01635, LJ00_02255, LJ00_11140, LJ00_12700, LJ00_14330, LJ00_16855, LJ00_23735, LJ00_28975.
* Pantetheine 4'-phosphate <=> Dephospho-CoA. Dephospho-CoA + H2O <=> Pantetheine 4'-phosphate + AMP (R03036, EC 3.6.1.9). Catalysed by nucleoside triphosphate diphosphatase: LJ00_26795.
* CoA + Apo-[acyl-carrier protein] => Acyl-carrier protein + Adenosine 3',5'-bisphosphate. CoA + Apo-[acyl-carrier protein] <=> Adenosine 3',5'-bisphosphate + Acyl-carrier protein (R01625, EC 2.7.8.7). Catalysed by holo-[acyl-carrier protein] synthase: LJ00_23530; enterobactin synthetase component D / holo-[acyl-carrier protein] synthase: LJ00_13180.
* Acyl-carrier protein => Pantetheine 4'-phosphate + Apo-[acyl-carrier protein]. Acyl-carrier protein + H2O <=> Pantetheine 4'-phosphate + Apo-[acyl-carrier protein] (R01623, EC 3.1.4.14). Catalysed by [acyl-carrier-protein] phosphodiesterase: LJ00_13175.
* Pyruvate => (S)-2-Acetolactate. (S)-2-Acetolactate + CO2 <=> 2 Pyruvate (R00226, EC 2.2.1.6). Catalysed by acetolactate synthase I/II/III large subunit: LJ00_07435, LJ00_11795, LJ00_21545, LJ00_22070; acetolactate synthase I/III small subunit: LJ00_11800.
* (S)-2-Acetolactate => (R)-2,3-Dihydroxy-3-methylbutanoate. (R)-2,3-Dihydroxy-3-methylbutanoate + NADP+ <=> (S)-2-Acetolactate + NADPH + H+ (R04439, EC 1.1.1.86). Catalysed by ketol-acid reductoisomerase: LJ00_11805.
* (R)-2,3-Dihydroxy-3-methylbutanoate => 3-Methyl-2-oxobutanoic acid. (R)-2,3-Dihydroxy-3-methylbutanoate <=> 3-Methyl-2-oxobutanoic acid + H2O (R04441, EC 4.2.1.9). Catalysed by dihydroxy-acid dehydratase: LJ00_01150, LJ00_02385, LJ00_06425.
* 5,6-Dihydrouracil => 3-Ureidopropionate. 5,6-Dihydrouracil + H2O <=> 3-Ureidopropionate (R02269, EC 3.5.2.2). Catalysed by dihydropyrimidinase: LJ00_17685, LJ00_19850, LJ00_19930.
* 3-Ureidopropionate => beta-Alanine. 3-Ureidopropionate + H2O <=> beta-Alanine + CO2 + Ammonia (R00905, EC 3.5.1.6). Catalysed by beta-ureidopropionase: LJ00_17695; beta-ureidopropionase / N-carbamoyl-L-amino-acid hydrolase: LJ00_04075, LJ00_05880, LJ00_19845, LJ00_19940.
* Pantetheine => Pantetheine 4'-phosphate. ATP + Pantetheine <=> ADP + Pantetheine 4'-phosphate (R02971, EC 2.7.1.33). Catalysed by type I pantothenate kinase: LJ00_25970; type III pantothenate kinase: LJ00_30145.
* N-((R)-Pantothenoyl)-L-cysteine => (R)-4'-Phosphopantothenoyl-L-cysteine. ATP + N-((R)-Pantothenoyl)-L-cysteine <=> ADP + (R)-4'-Phosphopantothenoyl-L-cysteine (R04391, EC 2.7.1.33). Catalysed by type I pantothenate kinase: LJ00_25970; type III pantothenate kinase: LJ00_30145.

Name of this pathway: Pantothenate and CoA biosynthesis - Mycolicibacterium smegmatis MC2 155
KEGG pathway msb00770
Class: Metabolism > Metabolism of cofactors and vitamins

Modules complete in this genome:
* Valine/isoleucine biosynthesis, pyruvate => valine / 2-oxobutanoate => isoleucine (M00019)
* Pantothenate biosynthesis, valine/L-aspartate => pantothenate (M00119)
* Coenzyme A biosynthesis, pantothenate => CoA (M00120)
